3-deoxy-D-manno-octulosonate biosynthesis in Sinimarinibacterium flocculans

Class: Carbohydrate biosynthesis. Proteins placed by automatic annotation (unreviewed entries).

Sub-pathway: 3-deoxy-D-manno-octulosonate from D-ribulose 5-phosphate
Step 2 of 3: 3-deoxy-8-phosphooctulonate synthase (EC 2.5.1.55). Genes: kdsA (C8D93_104152, A0A318EIA2)
  D-arabinose 5-phosphate + phosphoenolpyruvate + H2O = 3-deoxy-alpha-D-manno-2-octulosonate-8-phosphate + phosphate [RHEA:14053]
